A KEGG organism pathway
Organism: Jiella pelagia (Prokaryotes > Bacteria > Alphaproteobacteria > Jiella)
Projected from a reference pathway through KEGG orthologs, so not all of it need apply to this organism.
Only part of this genome's gene assignments is listed here.

Reactions:
  Aminoimidazole ribotide => 4-Amino-2-methyl-5-(phosphooxymethyl)pyrimidine. Aminoimidazole ribotide + S-Adenosyl-L-methionine <=> 4-Amino-2-methyl-5-(phosphooxymethyl)pyrimidine + 5'-Deoxyadenosine + L-Methionine + Formate + CO (R03472, EC 4.1.99.17). Catalysed by phosphomethylpyrimidine synthase: thiC (OH818_17575).
  Thiamin diphosphate => Thiamin triphosphate. Thiamin diphosphate + ADP <=> Thiamin triphosphate + AMP (R11319, EC 2.7.4.3). Catalysed by adenylate kinase: OH818_20330.

This pathway is Thiamine metabolism - Jiella pelagia.
KEGG pathway jie00730
Class: Metabolism > Metabolism of cofactors and vitamins
